# Glycolysis / Gluconeogenesis - Rivularia sp. PCC 7116
KEGG pathway riv00010
Organism: Rivularia sp. PCC 7116 (Prokaryotes > Bacteria > Cyanobacteriota > Rivularia)
Projected from a reference pathway through KEGG orthologs, so not all of it need apply to this organism.
Class: Metabolism > Carbohydrate metabolism

Glycolysis is the process of converting glucose into pyruvate and generating small amounts of ATP (energy) and NADH (reducing power). It is a central pathway that produces important precursor metabolites: six-carbon compounds of glucose-6P and fructose-6P and three-carbon compounds of glycerone-P, glyceraldehyde-3P, glycerate-3P, phosphoenolpyruvate, and pyruvate. Acetyl-CoA, another important precursor metabolite, is produced by oxidative decarboxylation of pyruvate. When the enzyme genes of this pathway are examined in completely sequenced genomes, the reaction steps of three-carbon compounds from glycerone-P to pyruvate form a conserved core module, which is found in almost all organisms and which sometimes contains operon structures in bacterial genomes. Gluconeogenesis is a synthesis pathway of glucose from noncarbohydrate precursors. It is essentially a reversal of glycolysis with minor variations of alternative paths.

Glycolysis, core module involving three-carbon compounds (module M00002, complete in this genome):
1) Glycerone phosphate <=> D-Glyceraldehyde 3-phosphate. D-Glyceraldehyde 3-phosphate <=> Glycerone phosphate (R01015, EC 5.3.1.1). Catalysed by triosephosphate isomerase (TIM): Riv7116_2479.
2) D-Glyceraldehyde 3-phosphate <=> 3-Phospho-D-glyceroyl phosphate. D-Glyceraldehyde 3-phosphate + Orthophosphate + NAD+ <=> 3-Phospho-D-glyceroyl phosphate + NADH + H+ (R01061, EC 1.2.1.12, 1.2.1.59). Catalysed by glyceraldehyde 3-phosphate dehydrogenase (phosphorylating): Riv7116_2018; glyceraldehyde-3-phosphate dehydrogenase (NAD(P)+) (phosphorylating): Riv7116_0750. Alternatively: D-Glyceraldehyde 3-phosphate + Orthophosphate + NADP+ <=> 3-Phospho-D-glyceroyl phosphate + NADPH + H+ (R01063, EC 1.2.1.59). Catalysed by glyceraldehyde-3-phosphate dehydrogenase (NAD(P)+) (phosphorylating): Riv7116_0750.
3) 3-Phospho-D-glyceroyl phosphate <=> 3-Phospho-D-glycerate. ATP + 3-Phospho-D-glycerate <=> ADP + 3-Phospho-D-glyceroyl phosphate (R01512, EC 2.7.2.3). Catalysed by phosphoglycerate kinase: Riv7116_3310.
4) 3-Phospho-D-glycerate <=> 2-Phospho-D-glycerate. 2-Phospho-D-glycerate <=> 3-Phospho-D-glycerate (R01518, EC 5.4.2.12). Catalysed by 2,3-bisphosphoglycerate-independent phosphoglycerate mutase: Riv7116_2671.
5) 2-Phospho-D-glycerate <=> Phosphoenolpyruvate. 2-Phospho-D-glycerate <=> Phosphoenolpyruvate + H2O (R00658, EC 4.2.1.11). Catalysed by enolase 1/2/3: Riv7116_1562.
6) Phosphoenolpyruvate => Pyruvate. ATP + Pyruvate <=> ADP + Phosphoenolpyruvate (R00200, EC 2.7.1.40). Catalysed by pyruvate kinase: Riv7116_2017, Riv7116_3044, Riv7116_5925.

Pyruvate oxidation, pyruvate => acetyl-CoA (module M00307, complete in this genome):
1) Pyruvate + Thiamin diphosphate => 2-(alpha-Hydroxyethyl)thiamine diphosphate. Pyruvate + Thiamin diphosphate <=> 2-(alpha-Hydroxyethyl)thiamine diphosphate + CO2 (R00014, EC 1.2.4.1). Catalysed by pyruvate dehydrogenase E1 component subunit alpha: Riv7116_0441; pyruvate dehydrogenase E1 component subunit beta: Riv7116_1613.
2) 2-(alpha-Hydroxyethyl)thiamine diphosphate + Enzyme N6-(lipoyl)lysine <=> [Dihydrolipoyllysine-residue acetyltransferase] S-acetyldihydrolipoyllysine + Thiamin diphosphate (R03270, EC 1.2.4.1). Catalysed by pyruvate dehydrogenase E1 component subunit alpha: Riv7116_0441; pyruvate dehydrogenase E1 component subunit beta: Riv7116_1613.
3) [Dihydrolipoyllysine-residue acetyltransferase] S-acetyldihydrolipoyllysine <=> Acetyl-CoA + Enzyme N6-(dihydrolipoyl)lysine. Acetyl-CoA + Enzyme N6-(dihydrolipoyl)lysine <=> CoA + [Dihydrolipoyllysine-residue acetyltransferase] S-acetyldihydrolipoyllysine (R02569, EC 2.3.1.12). Catalysed by pyruvate dehydrogenase E2 component (dihydrolipoyllysine-residue acetyltransferase): Riv7116_2850.
Alternative to steps 1-3: Pyruvate => Acetyl-CoA. Pyruvate + CoA + NAD+ <=> Acetyl-CoA + CO2 + NADH + H+ (R00209, EC 1.2.1.104). Catalysed by pyruvate dehydrogenase E1 component subunit alpha: Riv7116_0441; pyruvate dehydrogenase E1 component subunit beta: Riv7116_1613; dihydrolipoyl dehydrogenase: Riv7116_4373; pyruvate dehydrogenase E2 component (dihydrolipoyllysine-residue acetyltransferase): Riv7116_2850. Alternatively: 2 Reduced ferredoxin + Acetyl-CoA + CO2 + 2 H+ <=> 2 Oxidized ferredoxin + Pyruvate + CoA (R01196, EC 1.2.7.1). Catalysed by pyruvate-ferredoxin/flavodoxin oxidoreductase: Riv7116_3394. Alternatively: Pyruvate + CoA + Oxidized flavodoxin <=> Acetyl-CoA + CO2 + Reduced flavodoxin (R10866, EC 1.2.8.1). Catalysed by pyruvate-ferredoxin/flavodoxin oxidoreductase: Riv7116_3394.
4) Enzyme N6-(dihydrolipoyl)lysine <=> Enzyme N6-(lipoyl)lysine. Enzyme N6-(dihydrolipoyl)lysine + NAD+ <=> Enzyme N6-(lipoyl)lysine + NADH + H+ (R07618, EC 1.8.1.4). Catalysed by dihydrolipoyl dehydrogenase: Riv7116_4373.

Glycolysis (Embden-Meyerhof pathway), glucose => pyruvate (module M00001, partly present):
1) alpha-D-Glucose => alpha-D-Glucose 6-phosphate. ATP + alpha-D-Glucose <=> ADP + alpha-D-Glucose 6-phosphate (R01786, EC 2.7.1.2). Catalysed by glucokinase: Riv7116_6618; glucokinase: Riv7116_3848.
2) alpha-D-Glucose 6-phosphate <=> D-Fructose 6-phosphate (R13199, EC 5.3.1.9). Catalysed by glucose-6-phosphate isomerase: Riv7116_1489.
3) D-Fructose 6-phosphate => D-Fructose 1,6-bisphosphate. Reaction R00756 or R05805. No gene is listed for this step.
4) D-Fructose 1,6-bisphosphate <=> Glycerone phosphate + D-Glyceraldehyde 3-phosphate (R01068, EC 4.1.2.13). Catalysed by fructose-bisphosphate aldolase, class II: Riv7116_0444; fructose-bisphosphate aldolase, class I: Riv7116_4062.
5) Glycerone phosphate <=> D-Glyceraldehyde 3-phosphate. Reaction R01015 (Riv7116_2479), as in step 1 of module M00002.
6) D-Glyceraldehyde 3-phosphate <=> 3-Phospho-D-glyceroyl phosphate. Reaction R01061 (Riv7116_2018, Riv7116_0750), as in step 2 of module M00002. Alternatively: Reaction R01063 (Riv7116_0750), as in step 2 of module M00002.
7) 3-Phospho-D-glyceroyl phosphate <=> 3-Phospho-D-glycerate. Reaction R01512 (Riv7116_3310), as in step 3 of module M00002.
8) 3-Phospho-D-glycerate <=> 2-Phospho-D-glycerate. Reaction R01518 (Riv7116_2671), as in step 4 of module M00002.
9) 2-Phospho-D-glycerate <=> Phosphoenolpyruvate. Reaction R00658 (Riv7116_1562), as in step 5 of module M00002.
10) Phosphoenolpyruvate => Pyruvate. Reaction R00200 (Riv7116_2017, Riv7116_3044, Riv7116_5925), as in step 6 of module M00002.

Further reactions:
D-Fructose 1,6-bisphosphate => D-Fructose 6-phosphate. D-Fructose 1,6-bisphosphate + H2O <=> D-Fructose 6-phosphate + Orthophosphate (R00762, EC 3.1.3.11). Catalysed by fructose-1,6-bisphosphatase I: Riv7116_1237; fructose-1,6-bisphosphatase II / sedoheptulose-1,7-bisphosphatase: Riv7116_1476.
beta-D-Glucose => beta-D-Glucose 6-phosphate. ATP + beta-D-Glucose <=> ADP + beta-D-Glucose 6-phosphate (R01600, EC 2.7.1.2). Catalysed by glucokinase: Riv7116_6618; glucokinase: Riv7116_3848.
alpha-D-Glucose 6-phosphate <=> beta-D-Glucose 6-phosphate (R02739, EC 5.3.1.9). Catalysed by glucose-6-phosphate isomerase: Riv7116_1489.
alpha-D-Glucose 6-phosphate <=> beta-D-Fructose 6-phosphate (R02740, EC 5.3.1.9). Catalysed by glucose-6-phosphate isomerase: Riv7116_1489.
Pyruvate <=> Phosphoenolpyruvate. ATP + Pyruvate + H2O <=> AMP + Phosphoenolpyruvate + Orthophosphate (R00199, EC 2.7.9.2). Catalysed by pyruvate, water dikinase: Riv7116_1209, Riv7116_2407, Riv7116_4676.
Acetate => Acetyl-CoA. ATP + Acetate + CoA <=> AMP + Diphosphate + Acetyl-CoA (R00235, EC 6.2.1.1). Catalysed by acetyl-CoA synthetase: Riv7116_0169.
Acetaldehyde <=> Acetate. Acetaldehyde + NAD+ + H2O <=> Acetate + NADH + H+ (R00710, EC 1.2.1.3). Catalysed by aldehyde dehydrogenase (NAD+): Riv7116_0631, Riv7116_5722.
Ethanol <=> Acetaldehyde. Ethanol + NADP+ <=> Acetaldehyde + NADPH + H+ (R00746, EC 1.1.1.2). Catalysed by alcohol/geraniol dehydrogenase (NADP+): Riv7116_2823.
Ethanol <=> Acetaldehyde. Ethanol + NAD+ <=> Acetaldehyde + NADH + H+ (R00754, EC 1.1.1.1). Catalysed by S-(hydroxymethyl)glutathione dehydrogenase / alcohol dehydrogenase: Riv7116_2024.
D-Glucose 1-phosphate <=> alpha-D-Glucose 6-phosphate (R00959, EC 5.4.2.2). Catalysed by phosphoglucomutase: Riv7116_4156.

Compounds on the reference map, across all species:
Pyruvate; Acetyl-CoA; D-Glucose; Acetate; Oxaloacetate; Thiamin diphosphate; Phosphoenolpyruvate; Acetaldehyde; D-Fructose 6-phosphate; D-Glucose 1-phosphate; Glycerone phosphate; D-Glyceraldehyde 3-phosphate; (S)-Lactate; 3-Phospho-D-glycerate; beta-D-Glucose; 3-Phospho-D-glyceroyl phosphate; alpha-D-Glucose; D-Fructose 1,6-bisphosphate; Ethanol; 2-Phospho-D-glycerate; alpha-D-Glucose 6-phosphate; 2,3-Bisphospho-D-glycerate; beta-D-Glucose 6-phosphate; Salicin; 2-(alpha-Hydroxyethyl)thiamine diphosphate; Arbutin; Arbutin 6-phosphate; Salicin 6-phosphate; Enzyme N6-(lipoyl)lysine; Enzyme N6-(dihydrolipoyl)lysine; [Dihydrolipoyllysine-residue acetyltransferase] S-acetyldihydrolipoyllysine

Modules complete in this genome:
Glycolysis, core module involving three-carbon compounds (M00002)
Pyruvate oxidation, pyruvate => acetyl-CoA (M00307)

Related pathways:
Citrate cycle (TCA cycle); Pentose phosphate pathway; Starch and sucrose metabolism; Pyruvate metabolism; Propanoate metabolism; Carbon fixation by Calvin cycle
